Pancreatic adenocarcinoma pathway
Organism: Canis familiaris. WikiPathways WP4263.
This pathway was inferred from Homo sapiens pathway WP4263.gpml (WP4263_r142499) with a 98.0% conversion rate.
Classified as: disease pathway; pancreatic adenocarcinoma; pancreatic ductal cell; cancer pathway; phosphatidylinositol 3-kinase-Akt signaling pathway; Jak-Stat signaling pathway

Infiltrating ductal adenocarcinoma is the most common malignancy of the pancreas. When most investigators use the term 'pancreatic cancer' they are referring to pancreatic ductal adenocarcinoma (PDA). Normal duct epithelium progresses to infiltrating cancer through a series of histologically defined precursors, Pancreatic Intraepithelial Neoplasia (PanINs). The overexpression of HER-2/neu (ERBB2) and activating point mutations in the K-ras gene occur early, inactivation of the p16 gene (CDKN2A) at an intermediate stage, and the inactivation of p53, SMAD4, and BRCA2 occur relatively late. Activated K-ras engages multiple effector pathways. Although EGF receptors are conventionally regarded as upstream activators of RAS proteins, they can also act as RAS signal transducers via RAS-induced autocrine activation of the EGFR family ligands. Moreover, PDA shows extensive genomic instability and aneuploidy. Telomere attrition and mutations in p53 and BRCA2 are likely to contribute to these phenotypes. Inactivation of the SMAD4 tumor suppressor gene leads to loss of the inhibitory influence of the transforming growth factor-beta signaling pathway.

The progression of disease and associated mutations is defined based on the arrow at the top, from left to right.
Phosphorylation sites were added based on information from PhosphoSitePlus (R), www.phosphosite.org.

How the pathway is wired:
- Normal duct leads to PanIN-1A (dashed line)
- PanIN-1A leads to PanIN-1B (dashed line)
- PanIN-1B leads to PanIN-2 (dashed line)
- PanIN-2 leads to PanIN-3 (dashed line)
- PanIN-3 leads to Adenocarcinoma (dashed line)
- (B9D2 (TGFB1), TGFB2, TGFB3) binds (TGFBR1 {P at Ser191, P at Ser187, P at Thr185, P at Thr186, P at Ser189}, TGFBR2 {P at Ser409, P at Ser213, P at Ser416})
- (TGFBR1 {P at Ser191, P at Ser187, P at Thr185, P at Thr186, P at Ser189}, TGFBR2 {P at Ser409, P at Ser213, P at Ser416}) leads to (SMAD2 {P at Ser465, P at Ser467, P at Ser464}, SMAD3, SMAD4)
- (SMAD2 {P at Ser465, P at Ser467, P at Ser464}, SMAD3, SMAD4) leads to Growth inhibition [nucleus] (dashed line)
- (TGFA, EGF) binds EGFR {P at Tyr1110, P at Tyr1016, P at Tyr1172, P at Tyr1197, P at Tyr1069, P at Tyr1092} [pancreatic ductal cell]
- (EGFR {P at Tyr1110, P at Tyr1016, P at Tyr1172, P at Tyr1197, P at Tyr1069, P at Tyr1092}, ERBB2 {P at Tyr877, P at Tyr1196, +, P at Tyr1222, P at Tyr1248}) leads to JAK1 [pancreatic ductal cell]
- (EGFR {P at Tyr1110, P at Tyr1016, P at Tyr1172, P at Tyr1197, P at Tyr1069, P at Tyr1092}, ERBB2 {P at Tyr877, P at Tyr1196, +, P at Tyr1222, P at Tyr1248}) leads to (PIK3CA, PIK3CB, PIK3CD, PIK3R1 {P at Ser608}, PIK3R2, PIK3R3 (LOC100856339)) (dashed line)
- JAK1 [pancreatic ductal cell] leads to (STAT1 {P at Tyr701, P at Ser727}, STAT3)
- (STAT1 {P at Tyr701, P at Ser727}, STAT3) -> VEGFA [nucleus] (transcription/translation) (dashed line)
- VEGFA [nucleus] leads to Angiogenesis [nucleus] (dashed line)
- (PIK3CA, PIK3CB, PIK3CD, PIK3R1 {P at Ser608}, PIK3R2, PIK3R3 (LOC100856339)) leads to PIP3 [pancreatic ductal cell]
- PIP3 [pancreatic ductal cell] leads to (AKT1 {P at Ser473, P at Thr308}, AKT2, AKT3)
- (AKT1 {P at Ser473, P at Thr308}, AKT2, AKT3) leads to MTOR {P at Ser1415, P at Ser2448} [pancreatic ductal cell]
- (AKT1 {P at Ser473, P at Thr308}, AKT2, AKT3) leads to BCL2L1 [pancreatic ductal cell] (dashed line)
- (AKT1 {P at Ser473, P at Thr308}, AKT2, AKT3) leads to (NFKB1, RELA) (dashed line)
- MTOR {P at Ser1415, P at Ser2448} [pancreatic ductal cell] leads to (RPS6KB1 {P at Thr412, P at Ser394, P at Ser434}, RPS6KB2)
- BCL2L1 [pancreatic ductal cell] leads to Cell survival [pancreatic ductal cell] (dashed line)
- (NFKB1, RELA) -> Anti-apoptotic genes [nucleus] (transcription/translation) (dashed line)
- KRAS [pancreatic ductal cell] leads to (PIK3CA, PIK3CB, PIK3CD, PIK3R1 {P at Ser608}, PIK3R2, PIK3R3 (LOC100856339))
- KRAS [pancreatic ductal cell] leads to RALGDS [pancreatic ductal cell]
- KRAS [pancreatic ductal cell] leads to (RAF1, ARAF, BRAF {P at Ser614})
- PIP3 [pancreatic ductal cell] leads to ARHGEF6 [pancreatic ductal cell]
- PIP3 [pancreatic ductal cell] leads to (AKT1, AKT2, AKT3)
- ARHGEF6 [pancreatic ductal cell] leads to (RAC1, RAC2, RAC3)
- (RAC1, RAC2, RAC3) leads to (PAK4, BUB1B, PAK1, PAK2, PAK3, PAK6, PAK5)
- (RAC1, RAC2, RAC3) leads to (NFKB1, RELA)
- (PAK4, BUB1B, PAK1, PAK2, PAK3, PAK6, PAK5) leads to Cytoskeleton remodeling [pancreatic ductal cell] (dashed line)
- (AKT1, AKT2, AKT3) leads to (CHUK {P at Ser176}, IKBKB {P at Ser181}, IKBKG)
- (AKT1, AKT2, AKT3) inhibits BAD {P at Ser99, P at Ser134} [pancreatic ductal cell]
- (AKT1, AKT2, AKT3) inhibits CASP9 {P at Ser196} [pancreatic ductal cell]
- (CHUK {P at Ser176}, IKBKB {P at Ser181}, IKBKG) leads to (NFKB1, RELA) (dashed line)
- BAD {P at Ser99, P at Ser134} [pancreatic ductal cell] inhibits BCL2L1 [pancreatic ductal cell]
- CASP9 {P at Ser196} [pancreatic ductal cell] leads to Supressed apoptosis [pancreatic ductal cell] (dashed line)
- RALGDS [pancreatic ductal cell] leads to (RALA, RALB)
- (RALA, RALB) leads to RALBP1 [pancreatic ductal cell]
- (RALA, RALB) leads to (PLD1, PLD2)
- RALBP1 [pancreatic ductal cell] leads to (RAC1, RAC2, RAC3, CDC42 (LOC403934))
- (RAC1, RAC2, RAC3, CDC42 (LOC403934)) leads to (MAPK8, MAPK9, MAPK10)
- (MAPK8, MAPK9, MAPK10) -> Proliferative genes [nucleus] (transcription/translation) (dashed line)
- Proliferative genes [nucleus] leads to TGFA (dashed line)
- (PLD1, PLD2) leads to PA [pancreatic ductal cell] (dashed line)
- (RAF1, ARAF, BRAF {P at Ser614}) leads to (MAP2K1 {P at Ser218, P at Ser222}, MAP2K2 {P at Ser222, P at Ser226})
- (MAP2K1 {P at Ser218, P at Ser222}, MAP2K2 {P at Ser222, P at Ser226}) leads to (MAPK1 {P at Tyr187, P at Thr185}, MAPK3 {P at Tyr204, P at Thr202})
- (MAP2K1 {P at Ser218, P at Ser222}, MAP2K2 {P at Ser222, P at Ser226}) leads to (MAPK8, MAPK9, MAPK10)
- (MAPK1 {P at Tyr187, P at Thr185}, MAPK3 {P at Tyr204, P at Thr202}) -> Proliferative genes [nucleus] (transcription/translation) (dashed line)
- (PRKCD, RIPK4) inhibits PEBP1 [pancreatic ductal cell]
- PEBP1 [pancreatic ductal cell] inhibits RAF1 [pancreatic ductal cell] (PMID 29436617)
- DUSP6 [pancreatic ductal cell] inhibits (MAPK1 {P at Tyr187, P at Thr185}, MAPK3 {P at Tyr204, P at Thr202}) (PMID 12759238)
- (BRCA2, RAD51) leads to DS DNA break repair [nucleus]
- DNA damage [nucleus] leads to TP53 [nucleus]
- TP53 [nucleus] -> (CDKN1A, BAX, DDB2, GADD45A, GADD45B, GADD45G, BAK1, POLK) (transcription/translation)
- CDKN2A [nucleus] inhibits (CDK4, CDK6, CCND1)
- (CDK4, CDK6, CCND1) leads to (RB1, NECAB3 (E2F1), E2F2, E2F3)
- (RB1, NECAB3 (E2F1), E2F2, E2F3) leads to [G1/S cell cycle control] [nucleus] (dashed line)

Members (88): DUSP6, ARHGEF6, PRKCD, KRAS, RAC1, RAC2, RAC3, PAK4, BUB1B, PAK1, PAK2, PAK3, PAK6, PAK5, AKT1, AKT2, AKT3, CHUK, IKBKB, IKBKG, NFKB1, RELA, BAD, BCL2L1, CASP9, RAF1, MAP2K1, MAP2K2, MAPK1, MAPK3, RALGDS, RALA, RALB, PLD1, RALBP1, LOC403934, PIK3CA, PIK3CB, PIK3CD, PIK3R1, PIK3R2, LOC100856339, ARAF, BRAF, MAPK8, MAPK9, MAPK10, TGFA, EGF, EGFR, ERBB2, MTOR, RPS6KB1, RPS6KB2, JAK1, STAT1, STAT3, VEGFA, TGFB1, TGFB2, TGFB3, TGFBR1, TGFBR2, SMAD2, SMAD3, SMAD4, BRCA2, RAD51, TP53, CDKN1A, BAX, DDB2, GADD45A, GADD45B, GADD45G, BAK1, POLK, CDKN2A, CDK4, CDK6, CCND1, RB1, E2F1, E2F2, E2F3, RIPK4, PEBP1, PLD2

Compounds: PA (CHEBI:29089), PIP3 (CHEBI:16618)

Linked pathways: PI3K-Akt signaling; ERBB signaling pathway; Apoptosis; VEGF signaling pathway; G1/S cell cycle control; Cell cycle; TGFb signaling pathway
Diagram labels: Pancreatic ductal cell; Nucleus
References:
- Hornbeck PV et al. (2015) PhosphoSitePlus, 2014: mutations, PTMs and recalibrations. Nucleic Acids Res. PMID 25514926
- Qi ZH et al. (2018) RIPK4/PEBP1 axis promotes pancreatic cancer cell migration and invasion by activating RAF1/MEK/ERK signaling. Int J Oncol. PMID 29436617
- Furukawa T et al. (2003) Potential tumor suppressive pathway involving DUSP6/MKP-3 in pancreatic cancer. Am J Pathol. PMID 12759238
- Pancreatic cancer - Homo sapiens (human) KEGG. URL https://www.kegg.jp/entry/hsa05212
- EGFR autophosphorylation Reactome. URL https://reactome.org/content/detail/R-HSA-177934